# Chromatin organisation > post-translational histone modification > histone lysine methylation

Organism: Phyllostachys edulis
Source: MapMan bin assignment (PLAZA 5.0)

Chromatin organisation > post-translational histone modification > histone lysine methylation > COMPASS histone trimethylation complex (10):
- PH02Gene11881
- PH02Gene12446
- PH02Gene17875
- PH02Gene24617
- PH02Gene29062
- PH02Gene35952
- PH02Gene41240
- PH02Gene44897
- PH02Gene46712
- PH02Gene46893

Chromatin organisation > post-translational histone modification > histone lysine methylation > class-I histone methyltransferase activities (46):
PH02Gene00673 PH02Gene02129 PH02Gene02268 PH02Gene02714 PH02Gene03390 PH02Gene03776 PH02Gene05075 PH02Gene07603 PH02Gene07790 PH02Gene08744 PH02Gene08771 PH02Gene09413 PH02Gene10209 PH02Gene11994 PH02Gene12171 PH02Gene12699 PH02Gene13576 PH02Gene15734 PH02Gene16197 PH02Gene16610 PH02Gene17244 PH02Gene17384 PH02Gene17485 PH02Gene18929 PH02Gene20931
PH02Gene21564 PH02Gene22152 PH02Gene24739 PH02Gene26055 PH02Gene27685 PH02Gene29626 PH02Gene30220 PH02Gene31494 PH02Gene33036 PH02Gene33386 PH02Gene33475 PH02Gene34849 PH02Gene37244 PH02Gene37628 PH02Gene38418 PH02Gene38428 PH02Gene39446 PH02Gene45377 PH02Gene46004 PH02Gene46200 PH02Gene47985

Chromatin organisation > post-translational histone modification > histone lysine methylation > class-II histone methyltransferase (ASH) (13):
PH02Gene28896, PH02Gene28338, PH02Gene44144, PH02Gene18699, PH02Gene16596, PH02Gene45573, PH02Gene09953, PH02Gene20790, PH02Gene49557, PH02Gene43091, PH02Gene20934, PH02Gene12203, PH02Gene29988

Chromatin organisation > post-translational histone modification > histone lysine methylation > class-III histone methyltransferase (Trithorax) (14):
PH02Gene07606, PH02Gene12811, PH02Gene13717, PH02Gene14523, PH02Gene17335, PH02Gene21831, PH02Gene24128, PH02Gene30050, PH02Gene32103, PH02Gene32518, PH02Gene33565, PH02Gene37763, PH02Gene41220, PH02Gene44324

Chromatin organisation > post-translational histone modification > histone lysine methylation > class-IV histone methyltransferase (ATXR) (4):
- PH02Gene14584
- PH02Gene20461
- PH02Gene06866
- PH02Gene05606

Chromatin organisation > post-translational histone modification > histone lysine methylation > class-V histone methyltransferase (Suvar) (7):
- PH02Gene48567
- PH02Gene47491
- PH02Gene34809
- PH02Gene27010
- PH02Gene24496
- PH02Gene16219
- PH02Gene39090

Chromatin organisation > post-translational histone modification > histone lysine methylation > AOD group histone demethylase activities (7):
PH02Gene06496, PH02Gene12599, PH02Gene26712, PH02Gene26878, PH02Gene35099, PH02Gene22561, PH02Gene00982

Chromatin organisation > post-translational histone modification > histone lysine methylation > JmjC group histone demethylase activities (37):
PH02Gene01260 PH02Gene03091 PH02Gene03600 PH02Gene03797 PH02Gene03947 PH02Gene04608 PH02Gene05680 PH02Gene07016 PH02Gene07506 PH02Gene09436 PH02Gene11003 PH02Gene11287 PH02Gene13600 PH02Gene14052 PH02Gene14966 PH02Gene15447 PH02Gene16315 PH02Gene16317 PH02Gene19489 PH02Gene19918 PH02Gene26316 PH02Gene27405 PH02Gene28713 PH02Gene31217 PH02Gene32673
PH02Gene33908 PH02Gene34924 PH02Gene36549 PH02Gene37548 PH02Gene38685 PH02Gene39345 PH02Gene46110 PH02Gene46644 PH02Gene47643 PH02Gene48247 PH02Gene49457 PH02Gene49912

Chromatin organisation > post-translational histone modification > histone lysine methylation > histone methylation reader activities (10):
- PH02Gene39214
- PH02Gene04337
- PH02Gene37488
- PH02Gene45579
- PH02Gene04620
- PH02Gene25210
- PH02Gene12607
- PH02Gene40574
- PH02Gene15455
- PH02Gene32272

Identifier: 12.3.3
Parent bin: Chromatin organisation > post-translational histone modification
Child terms with annotated genes: Chromatin organisation > post-translational histone modification > histone lysine methylation > COMPASS histone trimethylation complex (10); Chromatin organisation > post-translational histone modification > histone lysine methylation > class-I histone methyltransferase activities (46); Chromatin organisation > post-translational histone modification > histone lysine methylation > class-II histone methyltransferase (ASH) (13); Chromatin organisation > post-translational histone modification > histone lysine methylation > class-III histone methyltransferase (Trithorax) (14); Chromatin organisation > post-translational histone modification > histone lysine methylation > class-IV histone methyltransferase (ATXR) (4); Chromatin organisation > post-translational histone modification > histone lysine methylation > class-V histone methyltransferase (Suvar) (7); Chromatin organisation > post-translational histone modification > histone lysine methylation > AOD group histone demethylase activities (7); Chromatin organisation > post-translational histone modification > histone lysine methylation > JmjC group histone demethylase activities (37); Chromatin organisation > post-translational histone modification > histone lysine methylation > histone methylation reader activities (10)
